L-serine biosynthesis in Nyctiprogne leucopyga

Class: Amino-acid biosynthesis. Proteins placed by automatic annotation (unreviewed entries).

Sub-pathway: L-serine from 3-phospho-D-glycerate
Step 1 of 3: phosphoglycerate dehydrogenase (EC 1.1.1.95). Genes: Phgdh (NYCLEU_R03323, A0A7L4C5S8)
  (2R)-3-phosphoglycerate + NAD(+) = 3-phosphooxypyruvate + NADH + H(+) [RHEA:12641]
Step 3 of 3: phosphoserine phosphatase (EC 3.1.3.3). Genes: Psph (NYCLEU_R03105, A0A7L4BTG4)
  O-phospho-D-serine + H2O = D-serine + phosphate [RHEA:24873]
  O-phospho-L-serine + H2O = L-serine + phosphate [RHEA:21208]
